Organism: Aquilegia oxysepala
Source: MapMan bin assignment (PLAZA 5.0)

Genes assigned to this bin (5):
Aqoxy1G00529, Aqoxy3G00720, Aqoxy3G01482, Aqoxy3G03309, Aqoxy5G03449

MapMan bin: Protein modification > phosphorylation > TKL protein kinase superfamily > LRR-VI protein kinase families > protein kinase (LRR-VI-1)
Identifier: 18.4.1.6.1
Parent bin: Protein modification > phosphorylation > TKL protein kinase superfamily > LRR-VI protein kinase families
